Organism: Subtercola boreus. Proteins placed by automatic annotation (unreviewed entries).

Sub-pathway: pyridoxal 5'-phosphate from pyridoxine 5'-phosphate
Step 1 of 1: pyridoxal 5'-phosphate synthase (EC 1.4.3.5). Genes: pdxH (B7R54_10460, A0A3E0VIY6)
  pyridoxine 5'-phosphate + O2 = pyridoxal 5'-phosphate + H2O2 [RHEA:15149]
  pyridoxamine 5'-phosphate + O2 + H2O = pyridoxal 5'-phosphate + H2O2 + NH4(+) [RHEA:15817]

Pathway: pyridoxal 5'-phosphate salvage (cofactor metabolism) in Subtercola boreus.
